DTDP-L-rhamnose biosynthesis in Amphritea opalescens

Class: Carbohydrate biosynthesis. Proteins placed by automatic annotation (unreviewed entries).

Member: dTDP-4-dehydrorhamnose reductase (EC 1.1.1.133). Genes: rfbD (EH243_14480, A0A430KNM8)
  dTDP-beta-L-rhamnose + NADP(+) = dTDP-4-dehydro-beta-L-rhamnose + NADPH + H(+) [RHEA:21796]
